Organism: Caldibacillus thermoamylovorans. Proteins placed by automatic annotation (unreviewed entries).

Other members. Genes: acuC (BT1A1_2545, A0A090J186)

Pathway: acetoin degradation (ketone degradation) in Caldibacillus thermoamylovorans.
